MapMan bin: Photosynthesis > photophosphorylation > cyclic electron flow
Species: Magnolia biondii
Database: MapMan bin assignment (PLAZA 5.0)
Identifier: 1.1.6
Parent bin: Photosynthesis > photophosphorylation
Child terms with annotated genes: Photosynthesis > photophosphorylation > cyclic electron flow > PGR5-PGRL1 complex (1)

Photosynthesis > photophosphorylation > cyclic electron flow > PGR5-PGRL1 complex (1):
- MBI07_g12928_MAGBIO
